Streptomycin biosynthesis in Berryella intestinalis
Subsystem of KBase model GCF_000814825.1, a genome-scale metabolic model of Berryella intestinalis. It holds 4 reactions and 1 gene.
The model file names no subsystems; reactions are grouped by the subsystem or pathway that their identifiers have in BiGG, VMH, KEGG or MetaCyc, so a group may be only a fragment of its pathway.

- Glucose-1-phosphate + TTP -> PPi + dTDPglucose in the cytosol. dTTP:alpha-D-glucose-1-phosphate thymidylyltransferase (EC 2.7.7.24), no gene assigned.
- dTDPglucose -> H2O + dTDP-4-oxo-6-deoxy-D-glucose in the cytosol. dTDPglucose 4,6-hydro-lyase (EC 4.2.1.46), encoded by JI75_RS08035.
- dTDP-4-oxo-6-deoxy-D-glucose -> dTDP-4-oxo-L-rhamnose in the cytosol. dTDP-4-dehydro-6-deoxy-D-glucose 3,5-epimerase (EC 5.1.3.13), no gene assigned.
- NADPH + H+ + dTDP-4-oxo-L-rhamnose -> NADP + dTDP-rhamnose in the cytosol. dTDP-6-deoxy-L-mannose:NADP+ 4-oxidoreductase (EC 1.1.1.133), no gene assigned.